Organism: Thomasclavelia ramosa FDAARGOS 1105, genome GCF_016728785.1 (Erysipelotrichia); 10 of 14 orthologous groups of one pathway present.

- GlnS, Glutamyl-tRNA synthetase (COG0008; EC 6.1.1.17): I6I62_RS03880 (WP_008791524.1, 478 aa), I6I62_RS16100 (WP_009300690.1, 489 aa)
- HemA, Glutamyl-tRNA reductase (COG0373; EC 1.2.1.70): I6I62_RS12680 (WP_003535211.1, 396 aa)
- HemL, Glutamate-1-semialdehyde aminotransferase (COG0001; EC 5.4.3.8): I6I62_RS12660 (WP_201899754.1, 431 aa)
- HemB, Delta-aminolevulinic acid dehydratase (porphobilinogen synthase) (COG0113; EC 4.2.1.24): I6I62_RS12665 (WP_003535206.1, 325 aa)
- HemC, Porphobilinogen deaminase (COG0181; EC 2.5.1.61): I6I62_RS12675 (WP_201899756.1, 297 aa)
- HemD, Uroporphyrinogen-III synthase (COG1587; EC 4.2.1.75): I6I62_RS12670 (WP_195992228.1, 478 aa)
- HemE, Uroporphyrinogen-III decarboxylase (COG0407; EC 4.1.1.37): I6I62_RS13450 (WP_224209045.1, 336 aa)
- HemN, Coproporphyrinogen III oxidase, SAM-dependent (COG0635; EC 1.3.98.3): I6I62_RS03385 (WP_233637994.1, 364 aa)
- FldA, Protoporphyrinogen IX dehydrogenase (menaquionone) (COG0716; EC 1.3.5.3): I6I62_RS04145 (WP_003537528.1, 170 aa), I6I62_RS04485 (WP_118143539.1, 158 aa), I6I62_RS09240 (WP_118249063.1, 206 aa), I6I62_RS09245 (WP_201899573.1, 235 aa), I6I62_RS10895 (WP_003538848.1, 136 aa), I6I62_RS12100 (WP_003535032.1, 146 aa), I6I62_RS12135 (WP_201899731.1, 257 aa), I6I62_RS12715 (WP_003535225.1, 168 aa)
- CysG2, Siroheme synthase (precorrin-2 oxidase/ferrochelatase domain) (COG1648; EC 1.3.1.76): I6I62_RS12655 (WP_003535202.1, 374 aa)
Not found in this genome: HemF (COG0408), HemY (COG1232), HemJ (COG1981), HemH (COG0276)

Pathway or system: Heme biosynthesis.
